Organism: Jeotgalibacillus salarius. Proteins placed by automatic annotation (unreviewed entries).

Other members. Genes: E2626_09480 (A0A4Y8LE04)

Pathway: acetoin degradation (ketone degradation) in Jeotgalibacillus salarius.
